Organism: Halobiforma lacisalsi AJ5, genome GCF_000226975.2 (Euryarchaeota); 10 of 16 orthologous groups of one pathway present.

- RpoA, DNA-directed RNA polymerase, alpha subunit/40 kD subunit (COG0202): CHINAEXTREME_RS11240 (WP_007143644.1, 249 aa)
- RpoB, DNA-directed RNA polymerase, beta subunit/140 kD subunit (COG0085): CHINAEXTREME_RS02295 (WP_029601457.1, 525 aa), CHINAEXTREME_RS02300 (WP_007142121.1, 609 aa)
- RpoC, DNA-directed RNA polymerase, beta' subunit/160 kD subunit (COG0086): CHINAEXTREME_RS02305 (WP_007142120.1, 974 aa), CHINAEXTREME_RS02310 (WP_007142119.1, 404 aa)
- RpoF, DNA-directed RNA polymerase, subunit F (COG1460): CHINAEXTREME_RS09990 (WP_007143402.1, 118 aa)
- RpoZ, DNA-directed RNA polymerase, subunit K/omega (COG1758): CHINAEXTREME_RS11270 (WP_007143649.1, 61 aa)
- RPB5, DNA-directed RNA polymerase, subunit H, RpoH/RPB5 (COG2012): CHINAEXTREME_RS02290 (WP_007142123.1, 75 aa)
- RPB7, DNA-directed RNA polymerase, subunit E'/Rpb7 (COG1095): CHINAEXTREME_RS07075 (WP_007140246.1, 191 aa)
- RPB9, DNA-directed RNA polymerase, subunit M/Transcription elongation factor TFIIS (COG1594): CHINAEXTREME_RS01190 (WP_007142342.1, 102 aa), CHINAEXTREME_RS10045 (WP_029601555.1, 105 aa), CHINAEXTREME_RS12725 (WP_007141724.1, 109 aa)
- RPB11, DNA-directed RNA polymerase, subunit L/RPAC2 (COG1761): CHINAEXTREME_RS15165 (WP_007142626.1, 94 aa)
- RPC10, DNA-directed RNA polymerase, subunit RPC12/RpoP, contains C4-type Zn-finger (COG1996): CHINAEXTREME_RS19830 (WP_006181151.1, 44 aa)
Not found in this genome: RpoD (COG0568), RpoE (COG1595), RpoE (COG3343), RpoEps (COG5503), RpoN (COG1508), FliA (COG1191)

Pathway or system: RNA polymerase.
